Secondary metabolism > terpenoids > mevalonate pathway
Lonicera japonica, MapMan bin assignment (PLAZA 5.0)

Identifier: 9.1.1
Parent bin: Secondary metabolism > terpenoids
Child terms with annotated genes: Secondary metabolism > terpenoids > mevalonate pathway > acetyl-CoA C-acyltransferase (3); Secondary metabolism > terpenoids > mevalonate pathway > 3-hydroxy-3-methylglutaryl-CoA synthase (4); Secondary metabolism > terpenoids > mevalonate pathway > 3-hydroxy-3-methylglutaryl-CoA reductase (5); Secondary metabolism > terpenoids > mevalonate pathway > mevalonate kinase (2); Secondary metabolism > terpenoids > mevalonate pathway > phosphomevalonate kinase (1); Secondary metabolism > terpenoids > mevalonate pathway > mevalonate diphosphate decarboxylase (2); Secondary metabolism > terpenoids > mevalonate pathway > isopentenyl diphosphate isomerase (3)

Secondary metabolism > terpenoids > mevalonate pathway > acetyl-CoA C-acyltransferase (3):
Lj8C136G9, Lj1A798G43, Lj2C256G13

Secondary metabolism > terpenoids > mevalonate pathway > 3-hydroxy-3-methylglutaryl-CoA synthase (4):
- Lj2A198T51
- Lj2A200T28
- Lj2C200G6
- Lj8C240G7

Secondary metabolism > terpenoids > mevalonate pathway > 3-hydroxy-3-methylglutaryl-CoA reductase (5):
Lj2C506T1 Lj4A243T61 Lj4C812T5 Lj5A170T102 Lj9A409T90

Secondary metabolism > terpenoids > mevalonate pathway > mevalonate kinase (2):
Lj9A25G19 Lj9A26G17

Secondary metabolism > terpenoids > mevalonate pathway > phosphomevalonate kinase (1):
- Lj8C319G15

Secondary metabolism > terpenoids > mevalonate pathway > mevalonate diphosphate decarboxylase (2):
- Lj2C31T21
- Lj3A928T54

Secondary metabolism > terpenoids > mevalonate pathway > isopentenyl diphosphate isomerase (3):
Lj1A574T25, Lju1987C0T0, Lju50C0T2
